One subsystem of Path2Models BMID000000140659, a genome-scale metabolic model of Ruegeria sp. (strain TM1040): 14 reactions and 20 genes.
The model assigns no subsystems; reactions are grouped by the KEGG pathway of their KEGG reaction, so a group may be only a fragment of its pathway. Arrows are two-way because the pipeline did not curate directions.

reaction | equation | compartment | EC | gene rule | PMID
5,6-Dihydrouracil:NADP+ oxidoreductase | H(+) + uracil + NADPH <-> NADP(+) + 5,6-dihydrouracil | intracellular | 1.3.1.1, 1.3.1.2 | TM1040_1500 | -
5,6-Dihydrouracil amidohydrolase | H2O + 5,6-dihydrouracil <-> H(+) + N-carbamoyl-beta-alaninate | intracellular | 3.5.2.2 | TM1040_1497 or MetaCyc_GHCT_2851_MONOMER or MetaCyc_GHCT_1525_MONOMER | -
N-Carbamoyl-beta-alanine amidohydrolase | 2 H(+) + H2O + N-carbamoyl-beta-alaninate <-> CO(2) + beta-alanine zwitterion + NH4(+) | intracellular | 3.5.1.6 | - | -
beta-alanine:2-oxoglutarate aminotransferase | 3-oxopropanoate + L-glutamate <-> beta-alanine zwitterion + 2-oxoglutarate | intracellular | 2.6.1.19, 2.6.1.55 | TM1040_3262 or MetaCyc_GHCT_3321_MONOMER | -
(R)-Pantoate:beta-alanine ligase (AMP-forming) | H(+) + diphosphate(3-) + AMP + (R)-pantothenate <-> beta-alanine zwitterion + ATP + (R)-pantoate | intracellular | 6.3.2.1 | TM1040_3439 or MetaCyc_GHCT_3500_MONOMER | -
3-aminopropanal:NAD+ oxidoreductase | H2O + 3-ammoniopropanal + NAD(+) <-> 2 H(+) + NADH(2-) + beta-alanine zwitterion | intracellular | 1.2.1.-, 1.2.1.19, 1.2.1.3, 1.2.1.5, 1.2.1.8 | TM1040_0074 or TM1040_0096 or TM1040_2655 or TM1040_3321 or TM1040_3381 or TM1040_3621 | -
L-Alanine:3-oxopropanoate aminotransferase | 3-oxopropanoate + L-alanine zwitterion <-> beta-alanine zwitterion + pyruvate | intracellular | 2.6.1.18 | TM1040_3262 | -
4-aminobutanal:NAD+ 1-oxidoreductase | H2O + 4-ammoniobutanal + NAD(+) <-> 2 H(+) + NADH(2-) + 4-aminobutanoate | intracellular | 1.2.1.-, 1.2.1.19, 1.2.1.3 | TM1040_0074 or TM1040_0096 or TM1040_2655 or TM1040_3321 or TM1040_3381 or TM1040_3621 | -
3-Oxopropanoate:NAD+ oxidoreductase (decarboxylating, CoA-acetylating) | CoA + 3-oxopropanoate + NAD(+) <-> NADH(2-) + CO(2) + acetyl-CoA(4-) | intracellular | 1.2.1.-, 1.2.1.18, 1.2.1.27 | TM1040_1106 | -
3-Oxopropanoate:NADP+ oxidoreductase (decarboxylating, CoA-acetylating) | CO(2) + acetyl-CoA(4-) + NADPH <-> CoA + 3-oxopropanoate + NADP(+) | intracellular | 1.2.1.-, 1.2.1.18 | TM1040_1106 | -
5,6-Dihydrouracil:NAD+ oxidoreductase | H(+) + NADH(2-) + uracil <-> 5,6-dihydrouracil + NAD(+) | intracellular | 1.3.1.1 | TM1040_1500 or MetaCyc_GHCT_1528_MONOMER | -
S-adenosylmethioninamine:spermidine 3-aminopropyltransferase | H(+) + 5'-S-methyl-5'-thioadenosine + spermine(4+) <-> spermidine(3+) + S-adenosylmethioninaminium | intracellular | 2.5.1.16, 2.5.1.22 | TM1040_1389 or MetaCyc_GHCT_1413_MONOMER | -
Propanoyl-CoA:(acceptor) 2,3-oxidoreductase | H(+) + propionyl-CoA(4-) + FAD <-> H(+) + FADH2 + acryloyl-CoA(4-) | intracellular | 1.3.8.7, 1.3.99.3 | TM1040_2239 | -
3-Hydroxypropionyl-CoA hydro-lyase | H2O + acryloyl-CoA(4-) <-> 3-hydroxypropanoyl-CoA(4-) | intracellular | 4.2.1.116, 4.2.1.17 | TM1040_1562 | -

Genes: TM1040_1500, TM1040_1497, MetaCyc_GHCT_2851_MONOMER, MetaCyc_GHCT_1525_MONOMER, TM1040_0074, TM1040_0096, TM1040_2655, TM1040_3321, TM1040_3381, TM1040_3621, TM1040_1389, MetaCyc_GHCT_1413_MONOMER, TM1040_2239, TM1040_1562, TM1040_1106, TM1040_3262, MetaCyc_GHCT_3321_MONOMER, TM1040_3439, MetaCyc_GHCT_3500_MONOMER, MetaCyc_GHCT_1528_MONOMER

Subsystem: beta-Alanine metabolism